IMP biosynthesis via salvage pathway in Fusarium fujikuroi IMI 58289

Class: Purine metabolism. Proteins placed by automatic annotation (unreviewed entries).

Other members. Genes: FFUJ_01574 (S0DM61)
